# Pentose and glucuronate interconversions - Arthrobacter citreus
KEGG pathway acit00040
Organism: Arthrobacter citreus (Prokaryotes > Bacteria > Actinomycetota > Arthrobacter)
Projected from a reference pathway through KEGG orthologs, so not all of it need apply to this organism.
Class: Metabolism > Carbohydrate metabolism

Reactions:
* UDP-glucose <=> UDP-glucuronate. UDP-glucose + H2O + 2 NAD+ <=> UDP-glucuronate + 2 NADH + 2 H+ (R00286, EC 1.1.1.22). Catalysed by UDPglucose 6-dehydrogenase: HPK19_10950, HPK19_11535, HPK19_16815, HPK19_20670.
* D-Xylulose <=> D-Xylulose 5-phosphate. ATP + D-Xylulose <=> ADP + D-Xylulose 5-phosphate (R01639, EC 2.7.1.17). Catalysed by xylulokinase: xylB (HPK19_17515).
* D-Glucose 1-phosphate => UDP-glucose. UTP + D-Glucose 1-phosphate <=> Diphosphate + UDP-glucose (R00289, EC 2.7.7.9). Catalysed by UTP--glucose-1-phosphate uridylyltransferase: galU (HPK19_10955), galU (HPK19_20625), galU (HPK19_20790), galU (HPK19_20955).
* 2,5-Dioxopentanoate => 2-Oxoglutarate. 2,5-Dioxopentanoate + NAD+ + H2O <=> 2-Oxoglutarate + NADH + H+ (R11768, EC 1.2.1.-). Catalysed by alpha-ketoglutaric semialdehyde dehydrogenase: HPK19_12860.
* D-Xylose <=> D-Xylulose (R01432, EC 5.3.1.5). Catalysed by xylose isomerase: xylA (HPK19_17520).
* D-Ribulose 5-phosphate <=> D-Xylulose 5-phosphate (R01529, EC 5.1.3.1). Catalysed by ribulose-phosphate 3-epimerase: HPK19_09715.
* L-Arabinose <=> L-Ribulose (R01761, EC 5.3.1.4). Catalysed by L-arabinose isomerase: araA (HPK19_08090).
* L-Ribulose 5-phosphate <=> D-Xylulose 5-phosphate (R05850, EC 5.1.3.4). Catalysed by L-ribulose-5-phosphate 4-epimerase: araD (HPK19_08095).
